Pathway: Mismatch repair - Actinomadura sp. WMMB 499
KEGG pathway actw03430
Organism: Actinomadura sp. WMMB 499 (Prokaryotes > Bacteria > Actinomycetota > Actinomadura)
Genes are placed on KEGG's reference pathway by orthology. The organism may not use every step.
Class: Genetic Information Processing > Replication and repair

[Genes]
ligA (F7P10_33100): NAD-dependent DNA ligase LigA [K01972; EC 6.5.1.2]
ligA (F7P10_40885): NAD-dependent DNA ligase LigA [K01972; EC 6.5.1.2]
dnaE (F7P10_10205): DNA polymerase III subunit alpha [K02337; EC 2.7.7.7]
dnaE (F7P10_37140): DNA polymerase III subunit alpha [K02337; EC 2.7.7.7]
F7P10_20545: DNA polymerase III subunit beta [K02338; EC 2.7.7.7]
F7P10_20915: DNA polymerase III subunit beta [K02338; EC 2.7.7.7]
holA (F7P10_35330): DNA polymerase III subunit delta [K02340; EC 2.7.7.7]
F7P10_16960: DNA polymerase III subunit delta' [K02341; EC 2.7.7.7]
F7P10_36310: DEDD exonuclease domain-containing protein [K02342; EC 2.7.7.7]
F7P10_21160: DNA polymerase III subunit gamma and tau [K02343; EC 2.7.7.7]
F7P10_08635: single-stranded DNA-binding protein [K03111]
F7P10_20745: single-stranded DNA-binding protein [K03111]
F7P10_30630: exodeoxyribonuclease VII large subunit [K03601; EC 3.1.11.6]
F7P10_30625: exodeoxyribonuclease VII small subunit [K03602; EC 3.1.11.6]
pcrA (F7P10_12765): DNA helicase PcrA [K03657; EC 5.6.2.4]
F7P10_31760: ATP-dependent helicase [K03657; EC 5.6.2.4]
F7P10_31830: ATP-dependent DNA helicase UvrD2 [K03657; EC 5.6.2.4]
